Carnitine biosynthesis in Fusarium kuroshium

Class: Amine and polyamine biosynthesis. Proteins placed by automatic annotation (unreviewed entries).

Member: trimethyllysine dioxygenase (EC 1.14.11.8). Genes: CDV36_000480 (A0A3M2SQH9)
  N(6),N(6),N(6)-trimethyl-L-lysine + 2-oxoglutarate + O2 = (3S)-3-hydroxy-N(6),N(6),N(6)-trimethyl-L-lysine + succinate + CO2 [RHEA:14181]
